A KEGG organism pathway
Organism: Allofrancisella frigidaquae (Prokaryotes > Bacteria > other Gammaproteobacteria > Allofrancisella)
The steps and any description are KEGG's general ones. This genome's genes are matched to them by orthology.
Only part of this genome's gene assignments is listed here.

## Genes
- E3E15_01590: arginase [K01476; EC 3.5.3.1]

The pathway described above: Efferocytosis - Allofrancisella frigidaquae
KEGG pathway afri04148
Class: Cellular Processes > Transport and catabolism
